Lysine biosynthesis in Rubinisphaera brasiliensis DSM 5305

Genome GCF_000165715.2 (Planctomycetota); 9 of 12 orthologous groups present.

- MetL1, Aspartate kinase (COG0527; EC 2.7.2.4): PLABR_RS17915 (WP_245537973.1, 597 aa)
- Asd, Aspartate-semialdehyde dehydrogenase (COG0136; EC 1.2.1.11): PLABR_RS17520 (WP_013629799.1, 338 aa)
- DapA, 4-hydroxy-tetrahydrodipicolinate synthase (COG0329; EC 4.3.3.7): PLABR_RS09690 (WP_013628263.1, 314 aa), PLABR_RS12110 (WP_013628734.1, 295 aa), PLABR_RS12720 (WP_013628851.1, 313 aa), PLABR_RS15820 (WP_013629460.1, 309 aa), PLABR_RS21175 (WP_245537986.1, 297 aa), PLABR_RS21205 (WP_013630509.1, 313 aa), PLABR_RS21360 (WP_013630539.1, 306 aa), PLABR_RS21830 (WP_013630631.1, 341 aa)
- DapB, 4-hydroxy-tetrahydrodipicolinate reductase (COG0289; EC 1.17.1.8): PLABR_RS17720 (WP_013629838.1, 268 aa)
- DapF, Diaminopimelate epimerase (COG0253; EC 5.1.1.7): PLABR_RS23290 (WP_013630913.1, 281 aa)
- LysA, Diaminopimelate decarboxylase (COG0019; EC 4.1.1.20): PLABR_RS23745 (WP_013631003.1, 429 aa)
- ARO8, 2-aminoadipate aminotransferase (COG1167; EC 2.6.1.39): PLABR_RS19755 (WP_013630233.1, 495 aa), PLABR_RS22425 (WP_041400493.1, 427 aa)
- LysX, LysW-2-aminoadipate ligase (COG0189; EC 6.3.2.43): PLABR_RS13325 (WP_013628967.1, 401 aa), PLABR_RS24155 (WP_013631083.1, 341 aa)
- Lys2b, 2-aminoadipate reductase (COG3320; EC 1.2.1.31): PLABR_RS07795 (WP_013627889.1, 392 aa)
Not found in this genome: DapD (COG2171), AbgB (COG1473), Saccharopine reductase (COG1748)
